L-valine biosynthesis in Neisseria zalophi

Class: Amino-acid biosynthesis. Proteins placed by automatic annotation (unreviewed entries).

Sub-pathway: L-valine from pyruvate
Step 1 of 4: acetolactate synthase (EC 2.2.1.6). Genes: D0T92_09515 (A0A5J6Q008), ilvB (D0T92_09510, A0A5J6Q0N0)
  2 pyruvate + H(+) = (2S)-2-acetolactate + CO2 [RHEA:25249]
Step 2 of 4: ketol-acid reductoisomerase (NADP(+)) (EC 1.1.1.86); ketol-acid reductoisomerase [NAD(P)(+)] (EC 1.1.1.383). Genes: ilvC (D0T92_09525, A0A5J6PW00)
  (2R)-2,3-dihydroxy-3-methylbutanoate + NADP(+) = (2S)-2-acetolactate + NADPH + H(+) [RHEA:22068]
  (2R,3R)-2,3-dihydroxy-3-methylpentanoate + NADP(+) = (S)-2-ethyl-2-hydroxy-3-oxobutanoate + NADPH + H(+) [RHEA:13493]
Step 3 of 4: dihydroxy-acid dehydratase (EC 4.2.1.9). Genes: ilvD (D0T92_10415, A0A5J6Q133)
  (2R)-2,3-dihydroxy-3-methylbutanoate = 3-methyl-2-oxobutanoate + H2O [RHEA:24809]
  (2R,3R)-2,3-dihydroxy-3-methylpentanoate = (S)-3-methyl-2-oxopentanoate + H2O [RHEA:27694]
Step 4 of 4: branched-chain-amino-acid transaminase (EC 2.6.1.42). Genes: ilvE (D0T92_07780, A0A5J6PUQ0)
  L-leucine + 2-oxoglutarate = 4-methyl-2-oxopentanoate + L-glutamate [RHEA:18321]
  L-isoleucine + 2-oxoglutarate = (S)-3-methyl-2-oxopentanoate + L-glutamate [RHEA:24801]
  L-valine + 2-oxoglutarate = 3-methyl-2-oxobutanoate + L-glutamate [RHEA:24813]
